Nicotinate and nicotinamide metabolism - Deinococcus peraridilitoris
KEGG pathway dpd00760
Organism: Deinococcus peraridilitoris (Prokaryotes > Bacteria > Deinococcota > Deinococcus)
The steps and any description are KEGG's general ones. This genome's genes are matched to them by orthology.
Only part of this genome's gene assignments is listed here.
Class: Metabolism > Metabolism of cofactors and vitamins

[Reactions]
* L-Aspartate => Iminoaspartate. L-Aspartate + Oxygen <=> Iminoaspartate + Hydrogen peroxide (R00481, EC 1.4.3.16). Catalysed by L-aspartate oxidase: Deipe_2573.
* Succinate semialdehyde => Succinate. Succinate semialdehyde + NAD+ + H2O <=> Succinate + NADH + H+ (R00713, EC 1.2.1.16). Catalysed by succinate-semialdehyde dehydrogenase / glutarate-semialdehyde dehydrogenase: Deipe_3925.
* Succinate semialdehyde => Succinate. Succinate semialdehyde + NADP+ + H2O <=> Succinate + NADPH + H+ (R00714, EC 1.2.1.16, 1.2.1.79). Catalysed by succinate-semialdehyde dehydrogenase / glutarate-semialdehyde dehydrogenase: Deipe_3925.
* Nicotinate D-ribonucleoside <=> Nicotinate. Nicotinate D-ribonucleoside + Orthophosphate <=> Nicotinate + alpha-D-Ribose 1-phosphate + H+ (R02295, EC 2.4.2.1). Catalysed by purine-nucleoside phosphorylase: Deipe_0113.
* Nicotinamide-beta-riboside <=> Nicotinamide. Nicotinamide-beta-riboside + Orthophosphate <=> Nicotinamide + alpha-D-Ribose 1-phosphate (R02294, EC 2.4.2.1). Catalysed by purine-nucleoside phosphorylase: Deipe_0113.
